# RNA polymerase - Spiroplasma culicicola
KEGG pathway scq03020
Organism: Spiroplasma culicicola (Prokaryotes > Bacteria > Mycoplasmatota > Spiroplasma)
Genes are placed on KEGG's reference pathway by orthology. The organism may not use every step.
Class: Genetic Information Processing > Transcription

## Genes
* rpoA (SCULI_v1c09420): DNA-directed RNA polymerase subunit alpha [K03040; EC 2.7.7.6]
* rpoB (SCULI_v1c00500): DNA-directed RNA polymerase subunit beta [K03043; EC 2.7.7.6]
* rpoC (SCULI_v1c00510): DNA-directed RNA polymerase subunit beta' [K03046; EC 2.7.7.6]
* rpoE (SCULI_v1c10370): DNA-directed RNA polymerase subunit delta [K03048]
